Organism: Sphingomonas rubra. Proteins placed by automatic annotation (unreviewed entries).

Other members. Genes: SAMN04488241_111163 (A0A1I5UGD5)

Pathway: protein glycosylation (protein modification) in Sphingomonas rubra.
